# Glycolysis / Gluconeogenesis - Oerskovia sp. KBS0722
KEGG pathway oek00010
Organism: Oerskovia sp. KBS0722 (Prokaryotes > Bacteria > Actinomycetota > Oerskovia)
The steps and any description are KEGG's general ones. This genome's genes are matched to them by orthology.
Class: Metabolism > Carbohydrate metabolism

Glycolysis is the process of converting glucose into pyruvate and generating small amounts of ATP (energy) and NADH (reducing power). It is a central pathway that produces important precursor metabolites: six-carbon compounds of glucose-6P and fructose-6P and three-carbon compounds of glycerone-P, glyceraldehyde-3P, glycerate-3P, phosphoenolpyruvate, and pyruvate. Acetyl-CoA, another important precursor metabolite, is produced by oxidative decarboxylation of pyruvate. When the enzyme genes of this pathway are examined in completely sequenced genomes, the reaction steps of three-carbon compounds from glycerone-P to pyruvate form a conserved core module, which is found in almost all organisms and which sometimes contains operon structures in bacterial genomes. Gluconeogenesis is a synthesis pathway of glucose from noncarbohydrate precursors. It is essentially a reversal of glycolysis with minor variations of alternative paths.

Glycolysis (Embden-Meyerhof pathway), glucose => pyruvate (module M00001, complete in this genome)
1. alpha-D-Glucose => alpha-D-Glucose 6-phosphate. ATP + alpha-D-Glucose <=> ADP + alpha-D-Glucose 6-phosphate (R01786, EC 2.7.1.2). Catalysed by glucokinase: FFI11_009400, FFI11_013335, FFI11_014685, FFI11_015845, FFI11_016250. Alternatively: Polyphosphate + alpha-D-Glucose <=> Polyphosphate + alpha-D-Glucose 6-phosphate (R02189, EC 2.7.1.63). Catalysed by polyphosphate glucokinase: FFI11_008740, FFI11_015265.
2. alpha-D-Glucose 6-phosphate <=> D-Fructose 6-phosphate (R13199, EC 5.3.1.9). Catalysed by glucose-6-phosphate isomerase: FFI11_001595.
3. D-Fructose 6-phosphate => D-Fructose 1,6-bisphosphate. ATP + D-Fructose 6-phosphate <=> ADP + D-Fructose 1,6-bisphosphate (R00756, EC 2.7.1.11). Catalysed by ATP-dependent phosphofructokinase / diphosphate-dependent phosphofructokinase: FFI11_012960.
4. D-Fructose 1,6-bisphosphate <=> Glycerone phosphate + D-Glyceraldehyde 3-phosphate (R01068, EC 4.1.2.13). Catalysed by fructose-bisphosphate aldolase, class II: fbaA (FFI11_005840), FFI11_009410.
5. Glycerone phosphate <=> D-Glyceraldehyde 3-phosphate. D-Glyceraldehyde 3-phosphate <=> Glycerone phosphate (R01015, EC 5.3.1.1). Catalysed by triosephosphate isomerase (TIM): FFI11_013070.
6. D-Glyceraldehyde 3-phosphate <=> 3-Phospho-D-glyceroyl phosphate. D-Glyceraldehyde 3-phosphate + Orthophosphate + NAD+ <=> 3-Phospho-D-glyceroyl phosphate + NADH + H+ (R01061, EC 1.2.1.12). Catalysed by glyceraldehyde 3-phosphate dehydrogenase (phosphorylating): gap (FFI11_013060).
7. 3-Phospho-D-glyceroyl phosphate <=> 3-Phospho-D-glycerate. ATP + 3-Phospho-D-glycerate <=> ADP + 3-Phospho-D-glyceroyl phosphate (R01512, EC 2.7.2.3). Catalysed by phosphoglycerate kinase: pgk (FFI11_013065).
8. 3-Phospho-D-glycerate <=> 2-Phospho-D-glycerate. 2-Phospho-D-glycerate <=> 3-Phospho-D-glycerate (R01518, EC 5.4.2.11). Catalysed by 2,3-bisphosphoglycerate-dependent phosphoglycerate mutase: FFI11_000420, FFI11_002705; 2,3-bisphosphoglycerate-dependent phosphoglycerate mutase: FFI11_007125.
9. 2-Phospho-D-glycerate <=> Phosphoenolpyruvate. 2-Phospho-D-glycerate <=> Phosphoenolpyruvate + H2O (R00658, EC 4.2.1.11). Catalysed by enolase 1/2/3: FFI11_018735.
10. Phosphoenolpyruvate => Pyruvate. ATP + Pyruvate <=> ADP + Phosphoenolpyruvate (R00200, EC 2.7.1.40). Catalysed by pyruvate kinase: pyk (FFI11_012800).

Pyruvate oxidation, pyruvate => acetyl-CoA (module M00307, complete in this genome)
1. Pyruvate + Thiamin diphosphate => 2-(alpha-Hydroxyethyl)thiamine diphosphate. Pyruvate + Thiamin diphosphate <=> 2-(alpha-Hydroxyethyl)thiamine diphosphate + CO2 (R00014, EC 1.2.4.1). Catalysed by pyruvate dehydrogenase E1 component: aceE (FFI11_015410).
2. 2-(alpha-Hydroxyethyl)thiamine diphosphate + Enzyme N6-(lipoyl)lysine <=> [Dihydrolipoyllysine-residue acetyltransferase] S-acetyldihydrolipoyllysine + Thiamin diphosphate (R03270, EC 1.2.4.1). Catalysed by pyruvate dehydrogenase E1 component: aceE.
3. [Dihydrolipoyllysine-residue acetyltransferase] S-acetyldihydrolipoyllysine <=> Acetyl-CoA + Enzyme N6-(dihydrolipoyl)lysine. Acetyl-CoA + Enzyme N6-(dihydrolipoyl)lysine <=> CoA + [Dihydrolipoyllysine-residue acetyltransferase] S-acetyldihydrolipoyllysine (R02569, EC 2.3.1.12). Catalysed by pyruvate dehydrogenase E2 component (dihydrolipoyllysine-residue acetyltransferase): sucB (FFI11_014900).
* Alternative to steps 1-3: Pyruvate => Acetyl-CoA. Pyruvate + CoA + NAD+ <=> Acetyl-CoA + CO2 + NADH + H+ (R00209, EC 1.2.1.104). Catalysed by pyruvate dehydrogenase E1 component: aceE; dihydrolipoyl dehydrogenase: lpdA (FFI11_010025), lpdA (FFI11_014895); pyruvate dehydrogenase E2 component (dihydrolipoyllysine-residue acetyltransferase): sucB.
4. Enzyme N6-(dihydrolipoyl)lysine <=> Enzyme N6-(lipoyl)lysine. Enzyme N6-(dihydrolipoyl)lysine + NAD+ <=> Enzyme N6-(lipoyl)lysine + NADH + H+ (R07618, EC 1.8.1.4). Catalysed by dihydrolipoyl dehydrogenase: lpdA.

Gluconeogenesis, oxaloacetate => fructose-6P (module M00003, partly present)
1. Oxaloacetate => Phosphoenolpyruvate. GTP + Oxaloacetate <=> GDP + Phosphoenolpyruvate + CO2 (R00431, EC 4.1.1.32). Catalysed by phosphoenolpyruvate carboxykinase (GTP): FFI11_007660. Alternatively: ITP + Oxaloacetate <=> IDP + Phosphoenolpyruvate + CO2 (R00726, EC 4.1.1.32). Catalysed by phosphoenolpyruvate carboxykinase (GTP): FFI11_007660.
2. Phosphoenolpyruvate <=> 2-Phospho-D-glycerate. Reaction R00658 (FFI11_018735), as in step 9 of module M00001.
3. 2-Phospho-D-glycerate <=> 3-Phospho-D-glycerate. Reaction R01518 (FFI11_000420, FFI11_002705, FFI11_007125), as in step 8 of module M00001.
4. 3-Phospho-D-glycerate <=> 3-Phospho-D-glyceroyl phosphate. Reaction R01512 (pgk), as in step 7 of module M00001.
5. 3-Phospho-D-glyceroyl phosphate <=> D-Glyceraldehyde 3-phosphate. Reaction R01061 (gap), as in step 6 of module M00001.
6. D-Glyceraldehyde 3-phosphate <=> Glycerone phosphate. Reaction R01015 (FFI11_013070), as in step 5 of module M00001.
7. Glycerone phosphate + D-Glyceraldehyde 3-phosphate <=> D-Fructose 1,6-bisphosphate. Reaction R01068 (fbaA, FFI11_009410), as in step 4 of module M00001.
8. D-Fructose 1,6-bisphosphate => D-Fructose 6-phosphate. Reaction R00762. No gene is listed for this step.

Further reactions
* alpha-D-Glucose <=> beta-D-Glucose (R01602, EC 5.1.3.3). Catalysed by aldose 1-epimerase: FFI11_009615, FFI11_017790.
* beta-D-Glucose => beta-D-Glucose 6-phosphate. ATP + beta-D-Glucose <=> ADP + beta-D-Glucose 6-phosphate (R01600, EC 2.7.1.2). Catalysed by glucokinase: FFI11_009400, FFI11_013335, FFI11_014685, FFI11_015845, FFI11_016250.
* beta-D-Glucose => beta-D-Glucose 6-phosphate. Polyphosphate + beta-D-Glucose <=> Polyphosphate + beta-D-Glucose 6-phosphate (R02187, EC 2.7.1.63). Catalysed by polyphosphate glucokinase: FFI11_008740, FFI11_015265.
* alpha-D-Glucose 6-phosphate <=> beta-D-Glucose 6-phosphate (R02739, EC 5.3.1.9). Catalysed by glucose-6-phosphate isomerase: FFI11_001595.
* alpha-D-Glucose 6-phosphate <=> beta-D-Fructose 6-phosphate (R02740, EC 5.3.1.9). Catalysed by glucose-6-phosphate isomerase: FFI11_001595.
* D-Fructose 6-phosphate <=> D-Fructose 1,6-bisphosphate. Diphosphate + D-Fructose 6-phosphate <=> Orthophosphate + D-Fructose 1,6-bisphosphate (R00764, EC 2.7.1.90). Catalysed by diphosphate-dependent phosphofructokinase: FFI11_014670; ATP-dependent phosphofructokinase / diphosphate-dependent phosphofructokinase: FFI11_012960.
* Pyruvate <=> Phosphoenolpyruvate. ATP + Pyruvate + H2O <=> AMP + Phosphoenolpyruvate + Orthophosphate (R00199, EC 2.7.9.2). Catalysed by pyruvate, water dikinase: FFI11_013240.
* Acetate => Acetyl-CoA. ATP + Acetate + CoA <=> AMP + Diphosphate + Acetyl-CoA (R00235, EC 6.2.1.1). Catalysed by acetyl-CoA synthetase: acs (FFI11_006650).
* Acetaldehyde <=> Acetate. Acetaldehyde + NADP+ + H2O <=> Acetate + NADPH + H+ (R00711, EC 1.2.1.-). Catalysed by aldehyde dehydrogenase: FFI11_001745.
* (S)-Lactate <=> Pyruvate. (S)-Lactate + NAD+ <=> Pyruvate + NADH + H+ (R00703, EC 1.1.1.27). Catalysed by L-lactate dehydrogenase: FFI11_011550.
* Ethanol <=> Acetaldehyde. Ethanol + NAD+ <=> Acetaldehyde + NADH + H+ (R00754, EC 1.1.1.1). Catalysed by acetaldehyde dehydrogenase / alcohol dehydrogenase: adhE (FFI11_017345); alcohol dehydrogenase, propanol-preferring: adhP (FFI11_011785).
* D-Glucose 1-phosphate <=> alpha-D-Glucose 6-phosphate (R00959, EC 5.4.2.2). Catalysed by phosphoglucomutase: FFI11_005260.
* D-Glucose => alpha-D-Glucose 6-phosphate. Protein N(pi)-phospho-L-histidine + D-Glucose <=> Protein histidine + alpha-D-Glucose 6-phosphate (R02738, EC 2.7.1.199). Catalysed by sugar PTS system EIIA component: FFI11_001870, FFI11_010670.
* Salicin => Salicin 6-phosphate. Protein N(pi)-phospho-L-histidine + Salicin <=> Protein histidine + Salicin 6-phosphate (R04394, EC 2.7.1.-). Catalysed by sugar PTS system EIIA component: FFI11_001870, FFI11_010670.
* Arbutin => Arbutin 6-phosphate. Protein N(pi)-phospho-L-histidine + Arbutin <=> Protein histidine + Arbutin 6-phosphate (R05132, EC 2.7.1.-). Catalysed by sugar PTS system EIIA component: FFI11_001870, FFI11_010670.

Modules complete in this genome
* Glycolysis, core module involving three-carbon compounds (M00002)
* Glycolysis (Embden-Meyerhof pathway), glucose => pyruvate (M00001)
* Pyruvate oxidation, pyruvate => acetyl-CoA (M00307)
